PpGpp biosynthesis in Metabacillus mangrovi

Class: Purine metabolism. Proteins placed by automatic annotation (unreviewed entries).

Sub-pathway: ppGpp from GTP
Step 1 of 2: GTP diphosphokinase (EC 2.7.6.5). Genes: GKZ89_03920 (A0A7X2V404)
  GTP + ATP = guanosine 3'-diphosphate 5'-triphosphate + AMP [RHEA:22088]

Not placed at a step:
Other members. Genes: GKZ89_07355 (A0A7X2S4G1)
